NAD metabolism in Dorea longicatena ERR1022428
Subsystem of AGORA2 Dorea longicatena ERR1022428, a genome-scale metabolic model of Dorea longicatena ERR1022428, version 2.01. It holds 15 reactions and 11 genes.

- L-aspartate + H2O + O2 -> Hydrogen peroxide + Ammonium + Oxaloacetate in the cytosol. L-aspartate oxidase (EC 1.4.3.16), encoded by ERR1022428.contigs.RAST.CDS.955.
- L-aspartate + Fumarate -> H+ + Iminoaspartate + Succinate in the cytosol. L-aspartate oxidase (EC 1.4.3.16), no gene assigned.
- Dihydroxyacetone phosphate + Iminoaspartate -> 2 H2O + phosphate + quinolinate(2-) in the cytosol. quinolinate synthase (EC 4.1.99.-), encoded by ERR1022428.contigs.RAST.CDS.2242.
- 2 H+ + 5-Phospho-alpha-D-ribose 1-diphosphate + quinolinate(2-) -> CO2 + Nicotinate D-ribonucleotide + Diphosphate in the cytosol. Nicotinate-Nucleotide Diphosphorylase (Carboxylating) (EC 2.4.2.19), encoded by ERR1022428.contigs.RAST.CDS.956.
- ATP + H+ + Nicotinate D-ribonucleotide -> Deamino-NAD+ + Diphosphate in the cytosol. Nicotinate-Nucleotide Adenylyltransferase (EC 2.7.7.1, 2.7.7.18), encoded by ERR1022428.contigs.RAST.CDS.1572.
- ATP + Deamino-NAD+ + Ammonium -> AMP + H+ + NAD+ + Diphosphate in the cytosol. NAD synthase (nh3) (EC 6.3.1.5, 6.3.5.1), encoded by ERR1022428.contigs.RAST.CDS.485.
- ATP + Deamino-NAD+ + L-glutamine + H2O -> AMP + L-glutamate + H+ + NAD+ + Diphosphate in the cytosol. NAD Synthase (Glutamine-Hydrolysing) (EC 6.3.5.1), encoded by ERR1022428.contigs.RAST.CDS.485.
- 5,6-Dimethylbenzimidazole + Nicotinate D-ribonucleotide -> N1-(5-Phospho-alpha-D-ribosyl)-5,6-dimethylbenzimidazole + H+ + Nicotinate in the cytosol. Nicotinate-nucleotide dimethylbenzimidazole phosphoribosyltransferase (EC 2.4.2.21), encoded by ERR1022428.contigs.RAST.CDS.986.
- H+ + Nicotinate + 5-Phospho-alpha-D-ribose 1-diphosphate -> Nicotinate D-ribonucleotide + Diphosphate in the cytosol. NAPRTase (EC 2.4.2.11), encoded by ERR1022428.contigs.RAST.CDS.1748.
- H2O + Nicotinate D-ribonucleotide -> Nicotinate D-ribonucleoside + phosphate in the cytosol. Nicotinate D-Ribonucleotide Phosphohydrolase (EC 3.1.3.-, 3.1.3.5), encoded by ERR1022428.contigs.RAST.CDS.1782 or ERR1022428.contigs.RAST.CDS.1224.
- H+ + Nicotinate + alpha-D-Ribose 1-phosphate <-> Nicotinate D-ribonucleoside + phosphate in the cytosol. nucleotide phosphatase (EC 2.4.2.1), encoded by ERR1022428.contigs.RAST.CDS.738.
- L-aspartate + O2 -> Hydrogen peroxide + H+ + Iminoaspartate in the cytosol. L-aspartate oxidase (EC 1.4.3.16), encoded by ERR1022428.contigs.RAST.CDS.955.
- ATP + NAD+ -> ADP + H+ + NADP+ in the cytosol. NAD Kinase (EC 2.7.1.23), encoded by ERR1022428.contigs.RAST.CDS.3163.
- dTTP + NAD+ -> dTDP + H+ + NADP+ in the cytosol. NAD kinase (dTTP) (EC 2.7.1.23), encoded by ERR1022428.contigs.RAST.CDS.3163.
- phosphate + N-Ribosylnicotinamide <-> H+ + Nicotinamide + alpha-D-Ribose 1-phosphate in the cytosol. Purine-Nucleoside Phosphorylase (EC 2.4.2.-, 2.4.2.1), encoded by ERR1022428.contigs.RAST.CDS.738.